Protein homeostasis > protein quality control > ribosome-associated chaperone activities
Acer truncatum, MapMan bin assignment (PLAZA 5.0)

Identifier: 19.1.2
Parent bin: Protein homeostasis > protein quality control
Child terms with annotated genes: Protein homeostasis > protein quality control > ribosome-associated chaperone activities > NAC chaperone heterodimer (5); Protein homeostasis > protein quality control > ribosome-associated chaperone activities > co-chaperone (Jjj1) (1); Protein homeostasis > protein quality control > ribosome-associated chaperone activities > co-chaperone (ZRF) (1)

Protein homeostasis > protein quality control > ribosome-associated chaperone activities > NAC chaperone heterodimer (5):
Atru.chr1.3372 Atru.chr12.1189 Atru.chr12.1190 Atru.chr12.2474 Atru.chr9.360

Protein homeostasis > protein quality control > ribosome-associated chaperone activities > co-chaperone (Jjj1) (1):
- Atru.chr9.431

Protein homeostasis > protein quality control > ribosome-associated chaperone activities > co-chaperone (ZRF) (1):
Atru.chr8.2275
